XMP biosynthesis via de novo pathway in Nocardiopsis algeriensis

Class: Purine metabolism. Proteins placed by automatic annotation (unreviewed entries).

Sub-pathway: XMP from IMP
Step 1 of 1: IMP dehydrogenase (EC 1.1.1.205). Genes: guaB (FHS13_000002, A0A841IJG8)
  IMP + NAD(+) + H2O = XMP + NADH + H(+) [RHEA:11708]
